# C5-Branched dibasic acid metabolism - Arcobacter acticola
KEGG pathway paco00660
Organism: Arcobacter acticola (Prokaryotes > Bacteria > Campylobacterota > Arcobacter)
Genes are placed on KEGG's reference pathway by orthology. The organism may not use every step.
Class: Metabolism > Carbohydrate metabolism

Isoleucine biosynthesis, pyruvate => 2-oxobutanoate (module M00535, partly present)
Step 1: Pyruvate => (R)-2-Methylmalate. Reaction R07399. No gene is listed for this step.
Step 2: (R)-2-Methylmalate <=> 2-Methylmaleate. (R)-2-Methylmalate <=> 2-Methylmaleate + H2O (R03896, EC 4.2.1.35). Catalysed by 3-isopropylmalate/(R)-2-methylmalate dehydratase large subunit: leuC (AACT_0256); 3-isopropylmalate/(R)-2-methylmalate dehydratase small subunit: leuD (AACT_1805).
Step 3: 2-Methylmaleate <=> D-erythro-3-Methylmalate. 2-Methylmaleate + H2O <=> D-erythro-3-Methylmalate (R03898, EC 4.2.1.35). Catalysed by 3-isopropylmalate/(R)-2-methylmalate dehydratase large subunit: leuC; 3-isopropylmalate/(R)-2-methylmalate dehydratase small subunit: leuD.
Step 4: D-erythro-3-Methylmalate <=> 2-Oxobutanoate. 2-Oxobutanoate + CO2 + NADH + H+ <=> D-erythro-3-Methylmalate + NAD+ (R00994, EC 1.1.1.85). Catalysed by 3-isopropylmalate dehydrogenase: leuB (AACT_1804).

Further reactions
- Pyruvate => Parapyruvate. Parapyruvate <=> 2 Pyruvate (R00008, EC 4.1.3.17). Catalysed by 4-hydroxy-4-methyl-2-oxoglutarate aldolase: AACT_1652.
- Pyruvate => (S)-2-Acetolactate. (S)-2-Acetolactate + CO2 <=> 2 Pyruvate (R00226, EC 2.2.1.6). Catalysed by acetolactate synthase I/II/III large subunit: ilvI (AACT_1580), als (AACT_2953); acetolactate synthase I/III small subunit: ilvH (AACT_1579).
- L-threo-3-Methylaspartate <=> L-Glutamate (R00262, EC 5.4.99.1). Catalysed by methylaspartate mutase sigma subunit: gmuS (AACT_1415); methylaspartate mutase epsilon subunit: gmuE (AACT_1414).
- L-erythro-3-Methylmalyl-CoA <=> 2-Methylfumaryl-CoA. L-erythro-3-Methylmalyl-CoA <=> 2-Methylfumaryl-CoA + H2O (R05076, EC 4.2.1.148). Catalysed by 2-methylfumaryl-CoA hydratase: AACT_2435.
